A KEGG organism pathway
Organism: Fictibacillus enclensis (Prokaryotes > Bacteria > Bacilli > Fictibacillus)
Projected from a reference pathway through KEGG orthologs, so not all of it need apply to this organism.
Only part of this genome's gene assignments is listed here.

[Genes]
  trpE (QNH15_20435): anthranilate synthase component I [K01657; EC 4.1.3.27]
  secA (QNH15_21555): preprotein translocase subunit SecA [K03070; EC 7.4.2.8]
  secE (QNH15_00630): preprotein translocase subunit SecE [K03073]
  secG (QNH15_20945): preprotein translocase subunit SecG [K03075]
  secY (QNH15_00805): preprotein translocase subunit SecY [K03076]
  ffh (QNH15_10990): signal recognition particle subunit SRP54 [K03106; EC 3.6.5.4]
  ftsY (QNH15_10980): fused signal recognition particle receptor [K03110]
  yajC (QNH15_16810): preprotein translocase subunit YajC [K03210]
  yidC (QNH15_09195): YidC/Oxa1 family membrane protein insertase [K03217]
  spoIIIJ (QNH15_26100): YidC/Oxa1 family membrane protein insertase [K03217]
  hfq (QNH15_11525): host factor-I protein [K03666]
  spo0A (QNH15_14980): two-component system, response regulator, stage 0 sporulation protein A [K07699]
  QNH15_01070: DMT family transporter [K09936]
  QNH15_06185: ABC transporter ATP-binding protein [K10823]
  ribD (QNH15_04695): diaminohydroxyphosphoribosylaminopyrimidine deaminase / 5-amino-6-(5-phosphoribosylamino)uracil reductase [K11752; EC 3.5.4.26, 1.1.1.193]
  QNH15_09845: peptide ABC transporter substrate-binding protein [K15580]
  QNH15_09855: ABC transporter permease [K15582]
  QNH15_22540: ABC transporter ATP-binding protein [K15583]
  QNH15_01180: helix-turn-helix domain-containing protein [K20480]

The pathway described above: Quorum sensing - Fictibacillus enclensis
KEGG pathway fec02024
Class: Cellular Processes > Cellular community - prokaryotes
